One subsystem of EMBL GEMs Alicyclobacillus acidoterrestris ATCC 49025, a genome-scale metabolic model of Alicyclobacillus acidoterrestris ATCC 49025: 3 reactions and 3 genes.
The model file names no subsystems; reactions are grouped by the subsystem or pathway that their identifiers have in BiGG, VMH, KEGG or MetaCyc, so a group may be only a fragment of its pathway.

1. Dihydropyrimidinase (5,6-dihydrouracil), EC 3.5.2.2
   5,6-dihydrouracil + H2O -> H+ + N-Carbamoyl-beta-alanine  (cytosol)
   Genes: WP_021296787.1

2. B-ureidopropionase, EC 3.5.1.6
   2 H+ + H2O + N-Carbamoyl-beta-alanine -> Beta-Alanine + CO2 + Ammonium  (cytosol)
   Genes: WP_021295978.1

3. Dihydrouracil dehydrogenase (NADP), EC 1.3.1.2
   5,6-dihydrouracil + Nicotinamide adenine dinucleotide phosphate <-> H+ + Nicotinamide adenine dinucleotide phosphate - reduced + Uracil  (cytosol)
   Genes: WP_021296666.1

Subsystem: Pyrimidine catabolism